One subsystem of AGORA2 Bacillus velezensis L H15, a genome-scale metabolic model of Bacillus velezensis L H15, version 2.01: 17 reactions and 10 genes.

1. 1-deoxy-D-xylulose 5-phosphate synthase, EC 4.1.3.37
   Glyceraldehyde 3-phosphate + H+ + Pyruvate -> CO2 + 1-deoxy-D-xylulose 5-phosphate  (cytosol)
   Genes: Bacillus_velezensis_L_H15__.RAST.CDS.2358

2. 1-deoxy-D-xylulose reductoisomerase, reversible, EC 1.1.1.267
   1-deoxy-D-xylulose 5-phosphate + H+ + NADPH <-> 2-C-methyl-D-erythritol 4-phosphate + NADP+  (cytosol)
   Genes: Bacillus_velezensis_L_H15__.RAST.CDS.1641

3. 2-C-methyl-D-erythritol 4-phosphate cytidylyltransferase, EC 2.7.7.60
   2-C-methyl-D-erythritol 4-phosphate + CTP + H+ -> 4-(cytidine 5-diphospho)-2-C-methyl-D-erythritol + Diphosphate  (cytosol)
   Genes: Bacillus_velezensis_L_H15__.RAST.CDS.87

4. 4-(cytidine 5-diphospho)-2-C-methyl-D-erythritol kinase, EC 2.7.1.148
   4-(cytidine 5-diphospho)-2-C-methyl-D-erythritol + ATP -> 2-phospho-4-(cytidine 5-diphospho)-2-C-methyl-D-erythritol + ADP + H+  (cytosol)
   Genes: Bacillus_velezensis_L_H15__.RAST.CDS.41

5. 2-C-methyl-D-erythritol 2,4-cyclodiphosphate synthase, EC 4.6.1.12
   2-phospho-4-(cytidine 5-diphospho)-2-C-methyl-D-erythritol -> 2-C-methyl-D-erythritol 2,4-cyclodiphosphate + CMP  (cytosol)
   Genes: Bacillus_velezensis_L_H15__.RAST.CDS.88

6. 2C-methyl-D-erythritol 2,4 cyclodiphosphate dehydratase, EC 1.17.7.1
   2-C-methyl-D-erythritol 2,4-cyclodiphosphate + NADH -> 1-hydroxy-2-methyl-2-(E)-butenyl 4-diphosphate + H2O + NAD+  (cytosol)
   Genes: Bacillus_velezensis_L_H15__.RAST.CDS.2435

7. 1-hydroxy-2-methyl-2-(E)-butenyl 4-diphosphate reductase (dmpp), EC 1.17.1.2
   1-hydroxy-2-methyl-2-(E)-butenyl 4-diphosphate + H+ + NADH -> Dimethylallyl diphosphate + H2O + NAD+  (cytosol)
   Genes: Bacillus_velezensis_L_H15__.RAST.CDS.2444

8. 4-hydroxy-3-methylbut-2-enyl diphosphate reductase (NADP), reversible, EC 1.17.1.2
   1-hydroxy-2-methyl-2-(E)-butenyl 4-diphosphate + H+ + NADPH <-> Dimethylallyl diphosphate + H2O + NADP+  (cytosol)
   Genes: Bacillus_velezensis_L_H15__.RAST.CDS.2444

9. 1-hydroxy-2-methyl-2-(E)-butenyl 4-diphosphate reductase (ipdp), EC 1.17.1.2
   1-hydroxy-2-methyl-2-(E)-butenyl 4-diphosphate + H+ + NADH -> H2O + Isopentenyl diphosphate + NAD+  (cytosol)
   Genes: Bacillus_velezensis_L_H15__.RAST.CDS.2444

10. geranylgeranyltranstransferase, EC 2.5.1.81
   2-trans,6-trans,10-trans-geranylgeranyl diphosphate(3-) + Isopentenyl diphosphate -> all-trans-Pentaprenyl diphosphate + Diphosphate  (cytosol)
   Genes: Bacillus_velezensis_L_H15__.RAST.CDS.2181 or Bacillus_velezensis_L_H15__.RAST.CDS.2183

11. trans-pentaprenyltranstransferase, EC 2.5.1.90
   Isopentenyl diphosphate + all-trans-Pentaprenyl diphosphate -> all-trans-Hexaprenyl diphosphate + Diphosphate  (cytosol)
   Genes: Bacillus_velezensis_L_H15__.RAST.CDS.2181 or Bacillus_velezensis_L_H15__.RAST.CDS.2183

12. trans-hexaprenyltranstransferase, EC 2.5.1.30
   all-trans-Hexaprenyl diphosphate + Isopentenyl diphosphate -> all-trans-Heptaprenyl diphosphate + Diphosphate  (cytosol)
   Genes: Bacillus_velezensis_L_H15__.RAST.CDS.2183 and Bacillus_velezensis_L_H15__.RAST.CDS.2181

13. all-trans-Heptaprenyltransferase, EC 2.5.1.90
   all-trans-Heptaprenyl diphosphate + Isopentenyl diphosphate -> all-trans-Octaprenyl diphosphate + Diphosphate  (cytosol)

14. isopentenyl-diphosphateNAD(P)+ oxidoreductase, EC 1.17.1.2
   1-hydroxy-2-methyl-2-(E)-butenyl 4-diphosphate + H+ + NADPH -> H2O + Isopentenyl diphosphate + NADP+  (cytosol)
   Genes: Bacillus_velezensis_L_H15__.RAST.CDS.2444

15. geranylgeranyltransferase, EC 2.5.1.32
   2 2-trans,6-trans,10-trans-geranylgeranyl diphosphate(3-) <-> Prephytoene diphosphate + Diphosphate  (cytosol)
   Genes: Bacillus_velezensis_L_H15__.RAST.CDS.1036

16. geranylgeranyltransferase, EC 2.5.1.32
   Prephytoene diphosphate <-> Phytoene + Diphosphate  (cytosol)
   Genes: Bacillus_velezensis_L_H15__.RAST.CDS.1036

17. geranylgeranyltransferase, EC 2.5.1.32
   Prephytoene diphosphate <-> 15-cis-Phytoene + Diphosphate  (cytosol)
   Genes: Bacillus_velezensis_L_H15__.RAST.CDS.1036

Subsystem: Terpenoid backbone biosynthesis